Organism: Streptomyces reniochalinae. Proteins placed by automatic annotation (unreviewed entries).

Sub-pathway: L-cysteine from L-homocysteine and L-serine
Step 1 of 2: cystathionine beta-synthase (EC 4.2.1.22). Genes: DQ392_04800 (A0A367EYN0)
  L-homocysteine + L-serine = L,L-cystathionine + H2O [RHEA:10112]

Pathway: L-cysteine biosynthesis (amino-acid biosynthesis) in Streptomyces reniochalinae.
